Pentose and glucuronate interconversions - Hydrogenibacillus sp. N12
KEGG pathway hyi00040
Organism: Hydrogenibacillus sp. N12 (Prokaryotes > Bacteria > Bacilli > Hydrogenibacillus)
Derived from the reference map by orthology, which does not show that the pathway is active here.
Class: Metabolism > Carbohydrate metabolism

Reactions:
UDP-glucose <=> UDP-glucuronate. UDP-glucose + H2O + 2 NAD+ <=> UDP-glucuronate + 2 NADH + 2 H+ (R00286, EC 1.1.1.22). Catalysed by UDPglucose 6-dehydrogenase: K2M58_11605, K2M58_11695.
D-Glucose 1-phosphate => UDP-glucose. UTP + D-Glucose 1-phosphate <=> Diphosphate + UDP-glucose (R00289, EC 2.7.7.9). Catalysed by UTP--glucose-1-phosphate uridylyltransferase: galU (K2M58_11940).
D-Ribulose 5-phosphate <=> D-Xylulose 5-phosphate (R01529, EC 5.1.3.1). Catalysed by ribulose-phosphate 3-epimerase: rpe (K2M58_03120), rpe (K2M58_06940).
D-Ribulose <=> D-Ribulose 5-phosphate. ATP + D-Ribulose <=> ADP + D-Ribulose 5-phosphate (R01526, EC 2.7.1.47). Catalysed by D-ribulokinase: K2M58_03920.
D-Ribulose 1-phosphate <=> Glycerone phosphate + Glycolaldehyde (R12696, EC 4.1.2.17). Catalysed by L-fuculose-phosphate aldolase: K2M58_10930.
